Organism: Oceanobacillus piezotolerans. Proteins placed by automatic annotation (unreviewed entries).

Other members. Genes: D8M04_00595 (A0A498D943)

Pathway: acetoin degradation (ketone degradation) in Oceanobacillus piezotolerans.
